NAD(+) biosynthesis in Hyaloscypha variabilis F

Class: Cofactor biosynthesis. Proteins placed by automatic annotation (unreviewed entries).

Sub-pathway: NAD(+) from nicotinamide D-ribonucleotide
Step 1 of 1: nicotinamide-nucleotide adenylyltransferase (EC 2.7.7.1). Genes: L207DRAFT_482733 (A0A2J6RZU8)
  beta-nicotinamide D-ribonucleotide + ATP + H(+) = diphosphate + NAD(+) [RHEA:21360]

Sub-pathway: nicotinate D-ribonucleotide from nicotinate
Step 1 of 1: nicotinate phosphoribosyltransferase (EC 6.3.4.21). Genes: L207DRAFT_571190 (A0A2J6R5C6)
  5-phospho-alpha-D-ribose 1-diphosphate + nicotinate + ATP + H2O = nicotinate beta-D-ribonucleotide + ADP + phosphate + diphosphate [RHEA:36163]

Sub-pathway: quinolinate from L-kynurenine
Step 1 of 3: kynurenine 3-monooxygenase (EC 1.14.13.9). Genes: BNA4 (L207DRAFT_519294, A0A2J6QZ05)
  L-kynurenine + NADPH + O2 + H(+) = 3-hydroxy-L-kynurenine + NADP(+) + H2O [RHEA:20545]
Step 2 of 3: kynureninase (EC 3.7.1.3). Genes: BNA5 (L207DRAFT_496646, A0A2J6R8E1), BNA5 (L207DRAFT_509816, A0A2J6RXR2)
  L-kynurenine + H2O = anthranilate + L-alanine + H(+) [RHEA:16813]
  3-hydroxy-L-kynurenine + H2O = 3-hydroxyanthranilate + L-alanine + H(+) [RHEA:25143]
Step 3 of 3: 3-hydroxyanthranilate 3,4-dioxygenase (EC 1.13.11.6). Genes: BNA1 (L207DRAFT_583740, A0A2J6RMZ1)
  3-hydroxyanthranilate + O2 = (2Z,4Z)-2-amino-3-carboxymuconate 6-semialdehyde [RHEA:17953]

Sub-pathway: nicotinate D-ribonucleotide from quinolinate
Step 1 of 1: nicotinate-nucleotide diphosphorylase (carboxylating) (EC 2.4.2.19). Genes: L207DRAFT_435857 (A0A2J6RA80), L207DRAFT_550855 (A0A2J6S8N8)
  nicotinate beta-D-ribonucleotide + CO2 + diphosphate = quinolinate + 5-phospho-alpha-D-ribose 1-diphosphate + 2 H(+) [RHEA:12733]

Sub-pathway: deamido-NAD(+) from nicotinate D-ribonucleotide
Step 1 of 1: nicotinate-nucleotide adenylyltransferase (EC 2.7.7.18); nicotinamide-nucleotide adenylyltransferase (EC 2.7.7.1). Genes: L207DRAFT_435871 (A0A2J6R9U2)
  nicotinate beta-D-ribonucleotide + ATP + H(+) = deamido-NAD(+) + diphosphate [RHEA:22860]
  beta-nicotinamide D-ribonucleotide + ATP + H(+) = diphosphate + NAD(+) [RHEA:21360]

Sub-pathway: NAD(+) from deamido-NAD(+) (L-Gln route)
Step 1 of 1: NAD(+) synthase (glutamine-hydrolyzing) (EC 6.3.5.1). Genes: L207DRAFT_575449 (A0A2J6SDG1)
  deamido-NAD(+) + L-glutamine + ATP + H2O = L-glutamate + AMP + diphosphate + NAD(+) + H(+) [RHEA:24384]
